Target: Fyb1
Organism: Mus musculus (translated from human by orthology)
Evidence: text mining, prediction, high-throughput screens or automatic expansion of pathway diagrams; not curated as such by hand
Identifier: O35601
Protein name: FYN-binding protein 1

Text-mined or predicted regulation:
Egfr (Epidermal growth factor receptor) acts on Fyb1 [Li2012, NetworKIN; PMID 17570479]
Erbb2 (Receptor tyrosine-protein kinase erbB-2) acts on Fyb1 [NetworKIN; PMID 17570479]
Lck (Proto-oncogene tyrosine-protein kinase LCK) acts on Fyb1 [NetworKIN; PMID 17570479]
Lyn (Tyrosine-protein kinase Lyn) acts on Fyb1 [NetworKIN; PMID 17570479]
Transcription factors without a cited paper, each regulates transcription of Fyb1: Bhlhe22, Cebpg, Hmbox1, Irf1, Irf4, Maf, Myb, Nr2f2, Nr4a1, Pou2f1, Stat5b, Terf2 [ReMap, DoRothEA confidence D]; Cebpa [HOCOMOCO, JASPAR, PAZAR, DoRothEA confidence C]; Cebpb, Ep300, Gtf2b, Jun, Jund, Max, Smarcc1, Usf2 [ENCODE-distal]; Ctcf, Esr1, Ets1, Foxa1, Foxp1, Gata2, Mitf [PAZAR, DoRothEA confidence D]; Fos, Tfap2c [ENCODE-distal, PAZAR, DoRothEA confidence D]; Gata3 [ARACNe-GTEx, JASPAR, PAZAR, DoRothEA confidence B]; Ikzf1, Nfe2, Tcf7 [ARACNe-GTEx, ReMap, DoRothEA confidence C]; Runx1 [ARACNe-GTEx, HOCOMOCO, JASPAR, PAZAR, ReMap, DoRothEA confidence A]; Spi1, Stat1 [ARACNe-GTEx, PAZAR, ReMap, DoRothEA confidence B]
Phosphorylation at Tyr687 by Egfr [KEA, Li2012; PMID 17570479]; Lyn [KEA; PMID 17570479]; Src [Li2012]
Phosphorylation at Tyr807 by Src [REACH, Sparser; PMID 19632164]